EMBL GEMs Brevibacillus panacihumi W25: Reactions with no subsystem
Organism: Brevibacillus panacihumi W25
23 reactions and 23 genes.

reaction | equation | compartment | EC | gene rule | PMID
ALCD3: Alcohol dehydrogenase (propanol) | NAD+ + 1-Propanol <-> H+ + NADH + Propanal | cytosol | 1.1.1.202 | WP_023554653.1 or WP_023558993.1 | -
CYSTAi: Cysteine transaminase irreversible | L-Glutamate + Mercaptopyruvate -> 2-Oxoglutarate + L-Cysteine | cytosol | 2.6.1.3 | - | -
CYSLY3: Cysteine lyase (nadph) | L-Cysteine + H+ + NADPH -> L-Alanine + Hydrogen sulfide + NADP+ | cytosol | - | WP_023559039.1 | -
Growth: Biomass reaction | 0.000215957 10-Formyltetrahydrofolate + 0.497466 L-Alanine + 0.000215957 S-Adenosyl-L-methionine + 0.286451 L-Arginine + 0.233442 L-Asparagine + 0.233442 L-Aspartate + 52.4155 ATP + 0.00504062 Calcium + 0.00504062 Chloride + 0.000557809 CoA + 9.68419e-05 Co2+ + 0.129292 CTP + 0.000686609 Cu2+ + 0.0886878 L-Cysteine + 0.0253397 DATP + 0.0261638 DCTP + 0.0261638 DGTP + 0.0253397 DTTP + 0.000215957 FAD + 0.00650293 Fe2+ + 0.00756142 Fe3+ + 0.254849 L-Glutamine + 0.254849 L-Glutamate + 0.59329 Glycine + 0.208303 GTP + 47.0666 H2O + 0.0917461 L-Histidine + 0.281354 L-Isoleucine + 0.189029 Potassium + 0.436303 L-Leucine + 0.332324 L-Lysine + 0.148832 L-Methionine + 0.00840103 Magnesium + 0.000215957 5,10-Methylenetetrahydrofolate + 0.000669178 Mn2+ + 9.68419e-05 Menaquinol 8 + 0.00177318 NAD+ + 0.000432883 NADP+ + 0.179414 L-Phenylalanine + 0.214074 L-Proline + 0.000215957 Pyridoxal 5'-phosphate + 0.000215957 Riboflavin + 0.208977 L-Serine + 0.004201 Sulfate + 0.000215957 5,6,7,8-Tetrahydrofolate + 0.000215957 Thiamine diphosphate + 0.245675 L-Threonine + 0.0550478 L-Tryptophan + 0.133541 L-Tyrosine + 0.0968419 Undecaprenyl-diphospho-N-acetylmuramoyl-(N-acetylglucosamine)-L-ala-D-glu-meso-2,6-diaminopimeloyl-D-ala-D-ala + 0.139553 UTP + 0.409798 L-Valine + 0.000330231 Zinc -> 52.2462 ADP + 52.2462 H+ + 52.242 Phosphate + 0.749462 Diphosphate | cytosol | - | - | -
SCYSSL_1: SCYSSL | 2 Reduced glutathione + S-Sulfo-L-cysteine <-> L-Cysteine + Oxidized glutathione + H+ + Sulfite | cytosol | - | - | -
SHSL1_1: O succinylhomoserine lyase  L cysteine | L-Cysteine + O-Succinyl-L-homoserine -> H+ + Succinate + L Cystathionine | cytosol | - | WP_031305909.1 | -
CYSTGL_1: Cystathionine g lyase | H2O + L Cystathionine -> 2-Oxobutanoate + L-Cysteine + Ammonium | cytosol | - | WP_023558254.1 | -
CYSTL_1: Cystathionine b lyase | H2O + L Cystathionine -> L-Homocysteine + Ammonium + Pyruvate | cytosol | - | WP_023557455.1 | -
CYSTS_2: Cystathionine b synthase | L-Homocysteine + L-Serine -> H2O + L Cystathionine | cytosol | - | WP_023558255.1 | -
ECOAH5_2: 3 hydroxyacyl CoA dehydratase  3 hydroxydodecanoyl CoA | (S)-3-Hydroxydodecanoyl-CoA <-> H2O + Trans Dodec 2 enoyl CoA | cytosol | - | WP_023555109.1 or WP_023557436.1 | -
FLDO: NAD(P)H-flavin oxidoreductase | Reduced FMN + NADP+ -> FMN + H+ + NADPH | cytosol | 1.5.1.39 | WP_023554586.1 or WP_023556372.1 | -
GTHPe_1: Glutathione peroxidase | Oxidized glutathione + 2 H2O <-> 2 Reduced glutathione + Hydrogen peroxide | extracellular space | - | WP_023557463.1 | -
HACD1_2: 3 hydroxyacyl CoA dehydrogenase  acetoacetyl CoA | Acetoacetyl-CoA + H+ + NADH <-> NAD+ + S 3 Hydroxybutyryl CoA | cytosol | - | WP_023555157.1 or WP_023558380.1 | -
ECOAH1_2: 3 hydroxyacyl CoA dehydratase  3 hydroxybutanoyl CoA | S 3 Hydroxybutyryl CoA <-> Crotonoyl-CoA + H2O | cytosol | - | WP_023555109.1 or WP_023557436.1 | -
HMGCOASi: Hydroxymethylglutaryl CoA synthase (ir) | Acetoacetyl-CoA + Acetyl-CoA + H2O -> CoA + H+ + Hydroxymethylglutaryl CoA | cytosol | 2.3.3.10 | - | -
ICH: IMP cyclohydrolase | 5-Formamido-1-(5-phospho-D-ribosyl)imidazole-4-carboxamide -> H2O + IMP | cytosol | 3.5.4.10 | WP_023556574.1 | -
KARA1i: Acetohydroxy acid isomeroreductase | (S)-2-Acetolactate + H+ + NADPH -> (R)-2,3-Dihydroxy-3-methylbutanoate + NADP+ | cytosol | 1.1.1.86 | WP_023555659.1 | -
NCTPPRT: Nicotinate phosphoribosyltransferase | Nicotinate D-ribonucleotide + Diphosphate <-> H+ + Nicotinate + 5-Phospho-alpha-D-ribose 1-diphosphate | cytosol | - | WP_023556354.1 | -
OP4ENH3 | H2O + 2-Oxopent-4-enoate -> 4-Hydroxy-2-oxopentanoate | cytosol | 4.2.1.80 | WP_023555554.1 | -
HOPNTAL3 | 4-Hydroxy-2-oxopentanoate -> Acetaldehyde + Pyruvate | cytosol | 4.1.3.39 | WP_023555556.1 | -
AOR_CL: Acetaldehyde:ferredoxin oxidoreductase | Acetaldehyde + H2O + Ferredoxin (oxidized form 4:2) -> Acetate + 3 H+ + Ferredoxin (reduced form 4:2) | cytosol | - | WP_023555674.1 | -
PGK_1: Phosphoglycerate kinase | 3-Phospho-D-glyceroyl phosphate + ADP <-> 3-Phospho-D-glycerate + ATP | cytosol | - | WP_023555430.1 | -
PGM_1: Phosphoglycerate mutase | 3-Phospho-D-glycerate <-> D-Glycerate 2-phosphate | cytosol | 5.4.2.12 | WP_023555432.1 or WP_023557734.1 | -